Pathway: Valine, leucine and isoleucine degradation - Pseudomonas siliginis
KEGG pathway psii00280
Organism: Pseudomonas siliginis (Prokaryotes > Bacteria > other Gammaproteobacteria > Pseudomonas)
Derived from the reference map by orthology, which does not show that the pathway is active here.
Only part of this genome's gene assignments is listed here.
Class: Metabolism > Amino acid metabolism

Reactions
  [Dihydrolipoyllysine-residue (2-methylpropanoyl)transferase] S-(3-methylbutanoyl)dihydrolipoyllysine => 3-Methylbutanoyl-CoA + Enzyme N6-(dihydrolipoyl)lysine. 3-Methylbutanoyl-CoA + Enzyme N6-(dihydrolipoyl)lysine <=> CoA + [Dihydrolipoyllysine-residue (2-methylpropanoyl)transferase] S-(3-methylbutanoyl)dihydrolipoyllysine (R04097, EC 2.3.1.168). Catalysed by 2-oxoisovalerate dehydrogenase E2 component (dihydrolipoyl transacylase): NF676_16445.
  Enzyme N6-(dihydrolipoyl)lysine => Enzyme N6-(lipoyl)lysine. Enzyme N6-(dihydrolipoyl)lysine + NAD+ <=> Enzyme N6-(lipoyl)lysine + NADH + H+ (R07618, EC 1.8.1.4). Catalysed by dihydrolipoyl dehydrogenase: lpdA (NF676_08440), lpdA (NF676_16450), lpdA (NF676_27345).
  3-Methylbutanoyl-CoA => 3-Methylcrotonyl-CoA. 3-Methylbutanoyl-CoA + FAD <=> 3-Methylcrotonyl-CoA + FADH2 (R04095, EC 1.3.8.7). Catalysed by acyl-CoA dehydrogenase: NF676_17110.
  [Dihydrolipoyllysine-residue (2-methylpropanoyl)transferase] S-(2-methylbutanoyl)dihydrolipoyllysine => (S)-2-Methylbutanoyl-CoA + Enzyme N6-(dihydrolipoyl)lysine. (S)-2-Methylbutanoyl-CoA + Enzyme N6-(dihydrolipoyl)lysine <=> CoA + [Dihydrolipoyllysine-residue (2-methylpropanoyl)transferase] S-(2-methylbutanoyl)dihydrolipoyllysine (R03174, EC 2.3.1.168). Catalysed by 2-oxoisovalerate dehydrogenase E2 component (dihydrolipoyl transacylase): NF676_16445.
  (S)-2-Methylbutanoyl-CoA => 2-Methylbut-2-enoyl-CoA. (S)-2-Methylbutanoyl-CoA + Acceptor <=> 2-Methylbut-2-enoyl-CoA + Reduced acceptor (R03172, EC 1.3.8.1, 1.3.8.7). Catalysed by butyryl-CoA dehydrogenase: NF676_13935; acyl-CoA dehydrogenase: NF676_17110.
  2-Methylbut-2-enoyl-CoA => (2S,3S)-3-Hydroxy-2-methylbutanoyl-CoA. (2S,3S)-3-Hydroxy-2-methylbutanoyl-CoA <=> 2-Methylbut-2-enoyl-CoA + H2O (R04204, EC 4.2.1.17). Catalysed by 3-hydroxyacyl-CoA dehydrogenase / enoyl-CoA hydratase / 3-hydroxybutyryl-CoA epimerase: NF676_09360; 3-hydroxyacyl-CoA dehydrogenase / enoyl-CoA hydratase / 3-hydroxybutyryl-CoA epimerase / enoyl-CoA isomerase: fadB (NF676_18475).
  (2S,3S)-3-Hydroxy-2-methylbutanoyl-CoA <=> 2-Methylacetoacetyl-CoA. (2S,3S)-3-Hydroxy-2-methylbutanoyl-CoA + NAD+ <=> 2-Methylacetoacetyl-CoA + NADH + H+ (R04203, EC 1.1.1.35). Catalysed by 3-hydroxyacyl-CoA dehydrogenase / enoyl-CoA hydratase / 3-hydroxybutyryl-CoA epimerase: NF676_09360; 3-hydroxyacyl-CoA dehydrogenase / enoyl-CoA hydratase / 3-hydroxybutyryl-CoA epimerase / enoyl-CoA isomerase: fadB.
  2-Methylacetoacetyl-CoA => Propanoyl-CoA + Acetyl-CoA. Propanoyl-CoA + Acetyl-CoA <=> CoA + 2-Methylacetoacetyl-CoA (R00927, EC 2.3.1.16). Catalysed by acetyl-CoA acyltransferase: fadA (NF676_18470), NF676_19455.
  Acetyl-CoA <=> Acetoacetyl-CoA. 2 Acetyl-CoA <=> CoA + Acetoacetyl-CoA (R00238, EC 2.3.1.16, 2.3.1.9). Catalysed by acetyl-CoA C-acetyltransferase: NF676_13930; acetyl-CoA acyltransferase: fadA, NF676_19455.
  [Dihydrolipoyllysine-residue (2-methylpropanoyl)transferase] S-(2-methylpropanoyl)dihydrolipoyllysine => 2-Methylpropanoyl-CoA + Enzyme N6-(dihydrolipoyl)lysine. 2-Methylpropanoyl-CoA + Enzyme N6-(dihydrolipoyl)lysine <=> CoA + [Dihydrolipoyllysine-residue (2-methylpropanoyl)transferase] S-(2-methylpropanoyl)dihydrolipoyllysine (R02662, EC 2.3.1.168). Catalysed by 2-oxoisovalerate dehydrogenase E2 component (dihydrolipoyl transacylase): NF676_16445.
  2-Methylpropanoyl-CoA => 2-Methylprop-2-enoyl-CoA. 2-Methylpropanoyl-CoA + Acceptor <=> 2-Methylprop-2-enoyl-CoA + Reduced acceptor (R02661, EC 1.3.8.1, 1.3.8.7). Catalysed by butyryl-CoA dehydrogenase: NF676_13935; acyl-CoA dehydrogenase: NF676_17110.
  2-Methylprop-2-enoyl-CoA => (S)-3-Hydroxyisobutyryl-CoA. 2-Methylprop-2-enoyl-CoA + H2O <=> (S)-3-Hydroxyisobutyryl-CoA (R04224, EC 4.2.1.17). Catalysed by 3-hydroxyacyl-CoA dehydrogenase / enoyl-CoA hydratase / 3-hydroxybutyryl-CoA epimerase: NF676_09360; 3-hydroxyacyl-CoA dehydrogenase / enoyl-CoA hydratase / 3-hydroxybutyryl-CoA epimerase / enoyl-CoA isomerase: fadB.
  (S)-3-Hydroxyisobutyrate <=> (S)-Methylmalonate semialdehyde. (S)-3-Hydroxyisobutyrate + NAD+ <=> (S)-Methylmalonate semialdehyde + NADH + H+ (R05066, EC 1.1.1.31). Catalysed by 3-hydroxyisobutyrate dehydrogenase: mmsB (NF676_04190).
  3-Methylcrotonyl-CoA <=> 3-Hydroxyisovaleryl-CoA. 3-Hydroxyisovaleryl-CoA <=> 3-Methylcrotonyl-CoA + H2O (R04137, EC 4.2.1.17). Catalysed by 3-hydroxyacyl-CoA dehydrogenase / enoyl-CoA hydratase / 3-hydroxybutyryl-CoA epimerase: NF676_09360; 3-hydroxyacyl-CoA dehydrogenase / enoyl-CoA hydratase / 3-hydroxybutyryl-CoA epimerase / enoyl-CoA isomerase: fadB.
  Acetoacetate => Acetoacetyl-CoA. ATP + Acetoacetate + CoA <=> AMP + Diphosphate + Acetoacetyl-CoA (R01357, EC 6.2.1.16). Catalysed by acetoacetyl-CoA synthetase: NF676_12485.
  2-Methyl-3-oxopropanoate => Propanoyl-CoA. 2-Methyl-3-oxopropanoate + CoA + NAD+ <=> Propanoyl-CoA + CO2 + NADH + H+ (R00922, EC 1.2.1.27). Catalysed by malonate-semialdehyde dehydrogenase (acetylating) / methylmalonate-semialdehyde dehydrogenase: NF676_04185.

Modules complete in this genome
  Leucine degradation, leucine => acetoacetate + acetyl-CoA (M00036)
